Organism: Pseudobdellovibrio exovorus JSS. Proteins placed by automatic annotation (unreviewed entries).

Member: glycine hydroxymethyltransferase (EC 2.1.2.1). Genes: glyA (A11Q_1326, M4V834)
  (6R)-5,10-methylene-5,6,7,8-tetrahydrofolate + glycine + H2O = (6S)-5,6,7,8-tetrahydrofolate + L-serine [RHEA:15481]
Member: methenyltetrahydrofolate cyclohydrolase (EC 3.5.4.9); methylenetetrahydrofolate dehydrogenase (NADP(+)) (EC 1.5.1.5). Genes: folD (A11Q_632, M4V654)
  (6R)-5,10-methenyltetrahydrofolate + H2O = (6R)-10-formyltetrahydrofolate + H(+) [RHEA:23700]
  (6R)-5,10-methylene-5,6,7,8-tetrahydrofolate + NADP(+) = (6R)-5,10-methenyltetrahydrofolate + NADPH [RHEA:22812]

Pathway: tetrahydrofolate interconversion (one-carbon metabolism) in Pseudobdellovibrio exovorus JSS.
